# Phytohormone action > signalling peptides > NCRP (non-cysteine-rich-peptide) category > CIF-peptide activity > CIF/TWS1-peptide receptor (GSO)

Organism: Carica papaya
Source: MapMan bin assignment (PLAZA 5.0)

Genes assigned to this bin (2):
- Cpa.g.sc153.3
- Cpa.g.sc30.81

Identifier: 11.10.1.4.3
Parent bin: Phytohormone action > signalling peptides > NCRP (non-cysteine-rich-peptide) category > CIF-peptide activity
